Organism: Phytopseudomonas straminea. Proteins placed by automatic annotation (unreviewed entries).

Other members. Genes: SAMN05216372_102186 (A0A1I1SZB4)

Pathway: trehalose biosynthesis (glycan biosynthesis) in Phytopseudomonas straminea.
